# Pyrimidine metabolism - Nitrospira sp. KM1
KEGG pathway nif00240
Organism: Nitrospira sp. KM1 (Prokaryotes > Bacteria > Nitrospirota > Nitrospira)
Projected from a reference pathway through KEGG orthologs, so not all of it need apply to this organism.
Only part of this genome's gene assignments is listed here.
Class: Metabolism > Nucleotide metabolism

[Pyrimidine ribonucleotide biosynthesis, UMP => UDP/UTP,CDP/CTP (module M00052, complete in this genome)]
1) UMP <=> UDP. ATP + UMP <=> ADP + UDP (R00158, EC 2.7.4.22). Catalysed by uridylate kinase: pyrH (W02_08300).
2) UDP <=> UTP. ATP + UDP <=> ADP + UTP (R00156, EC 2.7.4.6). Catalysed by nucleoside-diphosphate kinase: ndk (W02_08010).
3) UTP => CTP. ATP + UTP + Ammonia <=> ADP + Orthophosphate + CTP (R00571, EC 6.3.4.2). Catalysed by CTP synthase: pyrG (W02_11870). Alternatively: ATP + UTP + L-Glutamine + H2O <=> ADP + Orthophosphate + CTP + L-Glutamate (R00573, EC 6.3.4.2). Catalysed by CTP synthase: pyrG.
4) CTP <=> CDP. ATP + CDP <=> ADP + CTP (R00570, EC 2.7.4.6). Catalysed by nucleoside-diphosphate kinase: ndk.

[Deoxyribonucleotide biosynthesis, ADP/GDP/CDP/UDP => dATP/dGTP/dCTP/dUTP (module M00053, complete in this genome)]
1) ADP => dADP. dADP + Thioredoxin disulfide + H2O <=> Thioredoxin + ADP (R02017, EC 1.17.4.1). Catalysed by ribonucleoside-diphosphate reductase alpha chain: W02_05030, nrdJ (W02_05470), nrdZ (W02_41490); ribonucleoside-diphosphate reductase beta chain: nrdB (W02_05020).
2) dADP => dATP. ATP + dADP <=> ADP + dATP (R01137, EC 2.7.4.6). Catalysed by nucleoside-diphosphate kinase: ndk.
3) New starting compound: GDP => dGDP. dGDP + Thioredoxin disulfide + H2O <=> GDP + Thioredoxin (R02019, EC 1.17.4.1). Catalysed by ribonucleoside-diphosphate reductase alpha chain: W02_05030, nrdJ, nrdZ; ribonucleoside-diphosphate reductase beta chain: nrdB.
4) dGDP => dGTP. ATP + dGDP <=> ADP + dGTP (R01857, EC 2.7.4.6). Catalysed by nucleoside-diphosphate kinase: ndk.
5) New starting compound: CDP => dCDP. dCDP + Thioredoxin disulfide + H2O <=> Thioredoxin + CDP (R02024, EC 1.17.4.1). Catalysed by ribonucleoside-diphosphate reductase alpha chain: W02_05030, nrdJ, nrdZ; ribonucleoside-diphosphate reductase beta chain: nrdB.
6) dCDP <=> dCTP. ATP + dCDP <=> ADP + dCTP (R02326, EC 2.7.4.6). Catalysed by nucleoside-diphosphate kinase: ndk.
7) New starting compound: UDP => dUDP. dUDP + Thioredoxin disulfide + H2O <=> Thioredoxin + UDP (R02018, EC 1.17.4.1). Catalysed by ribonucleoside-diphosphate reductase alpha chain: W02_05030, nrdJ, nrdZ; ribonucleoside-diphosphate reductase beta chain: nrdB.
8) dUDP <=> dUTP. ATP + dUDP <=> ADP + dUTP (R02331, EC 2.7.4.6). Catalysed by nucleoside-diphosphate kinase: ndk.

[De novo pyrimidine biosynthesis, glutamine (+ PRPP) => UMP (module M00051, partly present)]
1) L-Glutamine => Carbamoyl phosphate. 2 ATP + L-Glutamine + HCO3- + H2O <=> 2 ADP + Orthophosphate + L-Glutamate + Carbamoyl phosphate (R00575, EC 6.3.5.5). Catalysed by carbamoyl-phosphate synthase large subunit: carB (W02_11970); carbamoyl-phosphate synthase small subunit: carA (W02_12000).
2) Carbamoyl phosphate => N-Carbamoyl-L-aspartate. Carbamoyl phosphate + L-Aspartate <=> Orthophosphate + N-Carbamoyl-L-aspartate (R01397, EC 2.1.3.2). Catalysed by aspartate carbamoyltransferase catalytic subunit: pyrB (W02_12030).
3) N-Carbamoyl-L-aspartate <=> (S)-Dihydroorotate. (S)-Dihydroorotate + H2O <=> N-Carbamoyl-L-aspartate (R01993, EC 3.5.2.3). Catalysed by dihydroorotase: pyrC (W02_12020).
4) (S)-Dihydroorotate <=> Orotate. (S)-Dihydroorotate + Fumarate <=> Orotate + Succinate (R01867, EC 1.3.98.1). Catalysed by dihydroorotate dehydrogenase (fumarate): pyrD (W02_33580).
5) Orotate + 5-Phospho-alpha-D-ribose 1-diphosphate <=> Orotidine 5'-phosphate. Orotidine 5'-phosphate + Diphosphate <=> Orotate + 5-Phospho-alpha-D-ribose 1-diphosphate (R01870, EC 2.4.2.10). Catalysed by orotate phosphoribosyltransferase: pyrE (W02_16560).
6) Orotidine 5'-phosphate => UMP. Orotidine 5'-phosphate <=> UMP + CO2 (R00965, EC 4.1.1.23). Catalysed by orotidine-5'-phosphate decarboxylase: pyrF (W02_22480).

[Pyrimidine deoxyribonucleotide biosynthesis, UDP => dTTP (module M00938, partly present)]
1) UDP => dUDP. Reaction R02018 (W02_05030, nrdJ, nrdZ, nrdB), as in step 7 of module M00053.
2) dUDP <=> dUTP. Reaction R02331 (ndk), as in step 8 of module M00053.
3) dUTP => dUMP. Reaction R02100.
4) dUMP => dTMP. Reaction R02101 or R06613.
5) dTMP => dTDP. ATP + dTMP <=> ADP + dTDP (R02094, EC 2.7.4.9). Catalysed by dTMP kinase: tmk (W02_02720), tmk (W02_02730), tmk (W02_13080).
6) dTDP <=> dTTP. ATP + dTDP <=> ADP + dTTP (R02093, EC 2.7.4.6). Catalysed by nucleoside-diphosphate kinase: ndk.

[Further reactions]
Uracil => UMP. UMP + Diphosphate <=> Uracil + 5-Phospho-alpha-D-ribose 1-diphosphate (R00966, EC 2.4.2.9). Catalysed by pyrimidine operon attenuation protein / uracil phosphoribosyltransferase: pyrR (W02_12040).
UMP => Uridine. UMP + H2O <=> Uridine + Orthophosphate (R00963, EC 3.1.3.5). Catalysed by 5'-nucleotidase: W02_17720; 5'/3'-nucleotidase: surE (W02_21270).
dUMP => dUDP. ATP + dUMP <=> ADP + dUDP (R02098, EC 2.7.4.9). Catalysed by dTMP kinase: tmk.
dUMP => Deoxyuridine. dUMP + H2O <=> Deoxyuridine + Orthophosphate (R02102, EC 3.1.3.5). Catalysed by 5'-nucleotidase: W02_17720; 5'/3'-nucleotidase: surE.
dTMP => Thymidine. dTMP + H2O <=> Thymidine + Orthophosphate (R01569, EC 3.1.3.5). Catalysed by 5'-nucleotidase: W02_17720; 5'/3'-nucleotidase: surE.
dTTP => dTMP. dTTP + H2O <=> dTMP + Diphosphate (R11323, EC 3.6.1.9). Catalysed by nucleoside triphosphate diphosphatase: mazG (W02_34680).
UTP => UMP. UTP + H2O <=> UMP + Diphosphate (R00662, EC 3.6.1.9). Catalysed by nucleoside triphosphate diphosphatase: mazG.
CTP => CMP. CTP + H2O <=> CMP + Diphosphate (R00515, EC 3.6.1.9). Catalysed by nucleoside triphosphate diphosphatase: mazG.
CMP => Cytidine. CMP + H2O <=> Cytidine + Orthophosphate (R00511, EC 3.1.3.5). Catalysed by 5'-nucleotidase: W02_17720; 5'/3'-nucleotidase: surE.
CMP <=> CDP. ATP + CMP <=> ADP + CDP (R00512, EC 2.7.4.25). Catalysed by CMP/dCMP kinase: cmk (W02_27020).
dCMP => Deoxycytidine. dCMP + H2O <=> Deoxycytidine + Orthophosphate (R01664, EC 3.1.3.5). Catalysed by 5'-nucleotidase: W02_17720; 5'/3'-nucleotidase: surE.
dCMP <=> dCDP. ATP + dCMP <=> ADP + dCDP (R01665, EC 2.7.4.25). Catalysed by CMP/dCMP kinase: cmk.
2'-Deoxy-5-hydroxymethylcytidine-5'-diphosphate => 2'-Deoxy-5-hydroxymethylcytidine-5'-triphosphate. 2'-Deoxy-5-hydroxymethylcytidine-5'-diphosphate + ATP <=> 2'-Deoxy-5-hydroxymethylcytidine-5'-triphosphate + ADP (R00139, EC 2.7.4.6). Catalysed by nucleoside-diphosphate kinase: ndk.
dCTP => dUTP. dCTP + H2O <=> dUTP + Ammonia (R02325, EC 3.5.4.13). Catalysed by dCTP deaminase: W02_18260.
2',3'-Cyclic UMP => 3'-UMP. 2',3'-Cyclic UMP + H2O <=> 3'-UMP (R03538, EC 3.1.4.16). Catalysed by 2',3'-cyclic-nucleotide 2'-phosphodiesterase: W02_18660.
3'-UMP => Uridine. 3'-UMP + H2O <=> Uridine + Orthophosphate (R01877, EC 3.1.3.6). Catalysed by 5'/3'-nucleotidase: surE.
2',3'-Cyclic CMP => 3'-CMP. 2',3'-Cyclic CMP + H2O <=> 3'-CMP (R03929, EC 3.1.4.16). Catalysed by 2',3'-cyclic-nucleotide 2'-phosphodiesterase: W02_18660.
3'-CMP => Cytidine. 3'-CMP + H2O <=> Cytidine + Orthophosphate (R02370, EC 3.1.3.6). Catalysed by 5'/3'-nucleotidase: surE.

[Modules complete in this genome]
Pyrimidine ribonucleotide biosynthesis, UMP => UDP/UTP,CDP/CTP (M00052)
Deoxyribonucleotide biosynthesis, ADP/GDP/CDP/UDP => dATP/dGTP/dCTP/dUTP (M00053)
